L-arginine biosynthesis in Bacillus infantis NRRL B-14911

Class: Amino-acid biosynthesis. Proteins placed by automatic annotation (unreviewed entries).

Sub-pathway: N(2)-acetyl-L-ornithine from L-glutamate
Step 1 of 4: amino-acid N-acetyltransferase (EC 2.3.1.1); glutamate N-acetyltransferase (EC 2.3.1.35). Genes: argJ (N288_07480, U5L9X3)
  L-glutamate + acetyl-CoA = N-acetyl-L-glutamate + CoA + H(+) [RHEA:24292]
  N(2)-acetyl-L-ornithine + L-glutamate = N-acetyl-L-glutamate + L-ornithine [RHEA:15349]
Step 2 of 4: acetylglutamate kinase (EC 2.7.2.8). Genes: argB (N288_07485, U5L7U2)
  N-acetyl-L-glutamate + ATP = N-acetyl-L-glutamyl 5-phosphate + ADP [RHEA:14629]
Step 3 of 4: N-acetyl-gamma-glutamyl-phosphate reductase (EC 1.2.1.38). Genes: argC (N288_07475, U5L9L6)
  N-acetyl-L-glutamate 5-semialdehyde + phosphate + NADP(+) = N-acetyl-L-glutamyl 5-phosphate + NADPH + H(+) [RHEA:21588]
Step 4 of 4: acetylornithine transaminase (EC 2.6.1.11). Genes: argD (N288_07490, U5L6G9)
  N(2)-acetyl-L-ornithine + 2-oxoglutarate = N-acetyl-L-glutamate 5-semialdehyde + L-glutamate [RHEA:18049]

Sub-pathway: carbamoyl phosphate from bicarbonate
Step 1 of 1: carbamoyl-phosphate synthase (glutamine-hydrolyzing) (EC 6.3.5.5). Genes: carA (N288_07495, U5L7M7), carA (N288_09335, U5L8T0)
  hydrogencarbonate + L-glutamine + 2 ATP + H2O = carbamoyl phosphate + L-glutamate + 2 ADP + phosphate + 2 H(+) [RHEA:18633]
  L-glutamine + H2O = L-glutamate + NH4(+) [RHEA:15889]
Step 1 of 1: carbamoyl-phosphate synthase (glutamine-hydrolyzing) (EC 6.3.5.5); carbamoyl-phosphate synthase (ammonia) (EC 6.3.4.16). Genes: carB (N288_09340, U5L7I5), carB (N288_07500, U5L9M1)
  hydrogencarbonate + L-glutamine + 2 ATP + H2O = carbamoyl phosphate + L-glutamate + 2 ADP + phosphate + 2 H(+) [RHEA:18633]
  hydrogencarbonate + NH4(+) + 2 ATP = carbamoyl phosphate + 2 ADP + phosphate + 2 H(+) [RHEA:18029]

Sub-pathway: L-arginine from L-ornithine and carbamoyl phosphate
Step 2 of 3: argininosuccinate synthase (EC 6.3.4.5). Genes: argG (N288_19735, U5LEJ3)
  L-citrulline + L-aspartate + ATP = 2-(N(omega)-L-arginino)succinate + AMP + diphosphate + H(+) [RHEA:10932]
Step 3 of 3: argininosuccinate lyase (EC 4.3.2.1). Genes: argH (N288_19730, U5LGV2)
  2-(N(omega)-L-arginino)succinate = fumarate + L-arginine [RHEA:24020]

Not placed at a step:
Other members. Genes: argR (N288_17795, U5LFQ8)
